A KEGG organism pathway
Organism: Methyloceanibacter caenitepidi (Prokaryotes > Bacteria > Alphaproteobacteria > Methyloceanibacter)
Projected from a reference pathway through KEGG orthologs, so not all of it need apply to this organism.
Only part of this genome's gene assignments is listed here.

## Reactions
- L-Aspartate => 4-Phospho-L-aspartate. ATP + L-Aspartate <=> ADP + 4-Phospho-L-aspartate (R00480, EC 2.7.2.4). Catalysed by aspartate kinase: GL4_3273.
- Sulfate => Adenylyl sulfate. ATP + Sulfate <=> Diphosphate + Adenylyl sulfate (R00529, EC 2.7.7.4). Catalysed by bifunctional enzyme CysN/CysC: GL4_2459; sulfate adenylyltransferase subunit 1: GL4_0888; sulfate adenylyltransferase subunit 2: GL4_2037, GL4_2460.
- Pyruvate + L-Aspartate 4-semialdehyde => (2S,4S)-4-Hydroxy-2,3,4,5-tetrahydrodipicolinate. L-Aspartate 4-semialdehyde + Pyruvate <=> (2S,4S)-4-Hydroxy-2,3,4,5-tetrahydrodipicolinate + H2O (R10147, EC 4.3.3.7). Catalysed by 4-hydroxy-tetrahydrodipicolinate synthase: GL4_1940.
- (2S,4S)-4-Hydroxy-2,3,4,5-tetrahydrodipicolinate => 2,3,4,5-Tetrahydrodipicolinate. 2,3,4,5-Tetrahydrodipicolinate + NAD+ + H2O <=> (2S,4S)-4-Hydroxy-2,3,4,5-tetrahydrodipicolinate + NADH + H+ (R04198, EC 1.17.1.8). Catalysed by 4-hydroxy-tetrahydrodipicolinate reductase: GL4_0291.
- (2S,4S)-4-Hydroxy-2,3,4,5-tetrahydrodipicolinate => 2,3,4,5-Tetrahydrodipicolinate. 2,3,4,5-Tetrahydrodipicolinate + NADP+ + H2O <=> (2S,4S)-4-Hydroxy-2,3,4,5-tetrahydrodipicolinate + NADPH + H+ (R04199, EC 1.17.1.8). Catalysed by 4-hydroxy-tetrahydrodipicolinate reductase: GL4_0291.

## Other genes on the map
- GL4_0087: aspartate-semialdehyde dehydrogenase [K00133; EC 1.2.1.11]

This pathway is Monobactam biosynthesis - Methyloceanibacter caenitepidi.
KEGG pathway mcg00261
Class: Metabolism > Biosynthesis of other secondary metabolites

Monobactams are beta-lactam antibiotics containing a monocyclic beta-lactam nucleus, which is structurally different from penicillin and cephalosporin core structures with another fused ring. This diagram shows biosynthesis of nocardicin A, a naturally occurring monobactam, via the pentapeptide formed by condensation of L-4-hydroxyphenylglycine (L-pHPG), L-arginine and L-serine. Other naturally occurring monobactams are also shown but the biosynthetic pathway is not yet fully characterized. Sulfazecin and other 3-aminomonobactamic acid derivatives are derived from serine or threonine, and tabtoxinine-beta-lactam is a phytotoxin. Aztreonam, a synthetic monobactam originally isolated as SQ 26,180 from Chromobacterium violaceum, is the first clinically used monobactam.
